Organism: Shewanella aestuarii. Proteins placed by automatic annotation (unreviewed entries).

Member: aldose 1-epimerase (EC 5.1.3.3). Genes: HBH39_01855 (A0A6G9QHL7)
  alpha-D-glucose = beta-D-glucose [RHEA:10264]

Pathway: hexose metabolism (carbohydrate metabolism) in Shewanella aestuarii.
